Organism: Talaromyces pinophilus. Proteins placed by automatic annotation (unreviewed entries).

Other members. Genes: TCE0_044f16290 (G3XFU3), xyn11C1 (G9DBG3), TCE0_050r18425 (A0A0B8N2U7), TCE0_018r05917 (A0A510NWN8), TCE0_039r12923 (A0A6N4SLB9), TCE0_015r03151 (A0A6V8H4J2), TCE0_015f01698 (A0A6V8H4V1), TCE0_041r13448 (A0A6V8HFU7), TCE0_022f06941 (A0A6V8HGF0), TCE0_034f11611 (A0A6V8HHV2), TCE0_042f15439 (A0A6V8HJI9)

Pathway: xylan degradation (glycan degradation) in Talaromyces pinophilus.
